Ubiquinone biosynthesis in Microvirga ossetica V53m

Genome GCF_002741015.1 (Alphaproteobacteria); 4 of 9 orthologous groups present.

- UbiA, 4-hydroxybenzoate polyprenyltransferase (COG0382; EC 2.5.1.39): BB934_RS06665 (WP_099508934.1, 309 aa)
  an all-trans-polyprenyl diphosphate + 4-hydroxybenzoate = a 4-hydroxy-3-(all-trans-polyprenyl)benzoate + diphosphate
- UbiH, 2-polyprenyl-6-methoxyphenol hydroxylase (COG0654; EC 1.14.13.240): BB934_RS00295 (WP_099507813.1, 389 aa), BB934_RS00780 (WP_099507935.1, 402 aa), BB934_RS13075 (WP_099510021.1, 425 aa), BB934_RS15890 (WP_099510504.1, 534 aa), BB934_RS20250 (WP_099511238.1, 784 aa), BB934_RS20845 (WP_099511342.1, 395 aa), BB934_RS29455 (WP_099513487.1, 511 aa), BB934_RS34280 (WP_237050443.1, 554 aa), BB934_RS37315 (WP_099514766.1, 538 aa)
  a 2-(all-trans-polyprenyl)phenol + NADPH + O2 + H(+) = a 3-(all-trans-polyprenyl)benzene-1,2-diol + NADP(+) + H2O
- AarF, Probable protein kinase of UbiI (COG0661): BB934_RS09055 (WP_099509339.1, 455 aa), BB934_RS11570 (WP_099509767.1, 524 aa), BB934_RS34195 (WP_099514208.1, 558 aa)
- UbiG, 2-polyprenyl-6-hydroxyphenol methylase (COG2227; EC 2.1.1.222): BB934_RS05335 (WP_157934046.1, 274 aa), BB934_RS08390 (WP_099509221.1, 414 aa), BB934_RS14875 (WP_099510322.1, 242 aa)
  a 3-(all-trans-polyprenyl)benzene-1,2-diol + S-adenosyl-L-methionine = a 2-methoxy-6-(all-trans-polyprenyl)phenol + S-adenosyl-L-homocysteine + H(+)
Not found in this genome: UbiC (COG3161), UbiD (COG0043), UbiX (COG0163), COQ7 (COG2941), COQ4 (COG5031)
